Tricarboxylic acid cycle in Thermoflexus hugenholtzii JAD2

Class: Carbohydrate metabolism. Proteins placed by automatic annotation (unreviewed entries).

Sub-pathway: isocitrate from oxaloacetate
Step 1 of 2: citrate synthase (unknown stereospecificity) (EC 2.3.3.16); citrate (Si)-synthase (EC 2.3.3.1). Genes: SAMN02746019_00011360 (A0A212RCQ0)
  oxaloacetate + acetyl-CoA + H2O = citrate + CoA + H(+) [RHEA:16845]
Step 2 of 2: aconitate hydratase (EC 4.2.1.3). Genes: SAMN02746019_00007770 (A0A212QWV7)
  citrate = D-threo-isocitrate [RHEA:10336]

Sub-pathway: succinate from succinyl-CoA (ligase route)
Step 1 of 1: succinate--CoA ligase (ADP-forming) (EC 6.2.1.5); succinate--CoA ligase (GDP-forming) (EC 6.2.1.4). Genes: sucD (SAMN02746019_00023320, A0A212PZL3), sucC (SAMN02746019_00023350, A0A212PZP1)
  succinate + ATP + CoA = succinyl-CoA + ADP + phosphate [RHEA:17661]
  GTP + succinate + CoA = succinyl-CoA + GDP + phosphate [RHEA:22120]

Sub-pathway: fumarate from succinate (eukaryal route)
Step 1 of 1: succinate dehydrogenase (EC 1.3.5.1). Genes: SAMN02746019_00028270 (A0A212RU16)
  a quinone + succinate = fumarate + a quinol [RHEA:40523]

Sub-pathway: (S)-malate from fumarate
Step 1 of 1: fumarate hydratase (EC 4.2.1.2). Genes: fumC (SAMN02746019_00028340, A0A212RUJ7)
  (S)-malate = fumarate + H2O [RHEA:12460]
